Organism: Candidatus Walczuchella monophlebidarum, genome GCF_000709555.1 (Bacteroidota); 1 of 18 orthologous groups of one pathway present.

- PfkA, 6-phosphofructokinase, ATP- or PPi-dependent (COG0205; EC 2.7.1.11;EC 2.7.1.90): FNIIJ_RS00515 (WP_038436108.1, 325 aa)
  beta-D-fructose 6-phosphate + ATP = beta-D-fructose 1,6-bisphosphate + ADP + H(+); beta-D-fructose 6-phosphate + diphosphate = beta-D-fructose 1,6-bisphosphate + phosphate + H(+)
Not found in this genome: Glk (COG0837), Hxk (COG5026), Pgi (COG0166), OxdD (COG2140), RbsK (COG0524), Pfk2 (COG4809), Fba (COG0191), Fba1 (COG3588), FbaB (COG1830), TpiA (COG0149), GapA (COG0057), Pgk (COG0126), GpmA (COG0588), GpmI (COG0696), ApgM (COG3635), Eno (COG0148), PykF (COG0469)

Pathway or system: Glycolysis.
